A KEGG organism pathway
Organism: Pleionea litopenaei (Prokaryotes > Bacteria > other Gammaproteobacteria > Pleionea)
The steps and any description are KEGG's general ones. This genome's genes are matched to them by orthology.

Reaction sequence 1:
1) Chorismate <=> 4-Hydroxybenzoate. 4-Hydroxybenzoate + Pyruvate <=> Chorismate (R01302, EC 4.1.3.40). Catalysed by chorismate lyase: Q9312_14445.
2) 4-Hydroxybenzoate + all-trans-Polyprenyl diphosphate => 4-Hydroxy-3-polyprenylbenzoate. all-trans-Polyprenyl diphosphate + 4-Hydroxybenzoate <=> 4-Hydroxy-3-polyprenylbenzoate + Diphosphate (R05000, EC 2.5.1.39). Catalysed by 4-hydroxybenzoate polyprenyltransferase: ubiA (Q9312_14450).
3) 4-Hydroxy-3-polyprenylbenzoate => 2-Polyprenylphenol. 2-Polyprenylphenol + CO2 <=> 4-Hydroxy-3-polyprenylbenzoate (R04985, EC 4.1.1.98). Catalysed by 4-hydroxy-3-polyprenylbenzoate decarboxylase: ubiD (Q9312_12245); flavin prenyltransferase: Q9312_06875.
4) 2-Polyprenylphenol => 2-Polyprenyl-6-hydroxyphenol. 2-Polyprenylphenol + NADPH + H+ + Oxygen <=> 2-Polyprenyl-6-hydroxyphenol + NADP+ + H2O (R08768, EC 1.14.13.240). Catalysed by 2-polyprenylphenol 6-hydroxylase: Q9312_13430.
5) 2-Polyprenyl-6-hydroxyphenol => 2-Polyprenyl-6-methoxyphenol. 2-Polyprenyl-6-hydroxyphenol + S-Adenosyl-L-methionine <=> 2-Polyprenyl-6-methoxyphenol + S-Adenosyl-L-homocysteine (R08769, EC 2.1.1.222). Catalysed by 2-polyprenyl-6-hydroxyphenyl methylase / 3-demethylubiquinone-9 3-methyltransferase: ubiG (Q9312_18645).
6) 2-Polyprenyl-6-methoxyphenol => 2-Methoxy-6-all-trans-polyprenyl-1,4-benzoquinol. 2-Polyprenyl-6-methoxyphenol + Oxygen <=> 2-Methoxy-6-all-trans-polyprenyl-1,4-benzoquinol + H2O (R12658, EC 1.14.13.-). Catalysed by 2-octaprenyl-6-methoxyphenol hydroxylase: ubiH (Q9312_13425).
7) 2-Methoxy-6-all-trans-polyprenyl-1,4-benzoquinol => 5-Methoxy-2-methyl-3-(all-trans-polyprenyl)benzene-1,4-diol. S-Adenosyl-L-methionine + 2-Methoxy-6-all-trans-polyprenyl-1,4-benzoquinol <=> S-Adenosyl-L-homocysteine + 5-Methoxy-2-methyl-3-(all-trans-polyprenyl)benzene-1,4-diol (R09737, EC 2.1.1.201). Catalysed by demethylmenaquinone methyltransferase / 2-methoxy-6-polyprenyl-1,4-benzoquinol methylase: ubiE (Q9312_14570).
8) 5-Methoxy-2-methyl-3-(all-trans-polyprenyl)benzene-1,4-diol => 3-Demethylubiquinol. 5-Methoxy-2-methyl-3-(all-trans-polyprenyl)benzene-1,4-diol + Reduced acceptor + Oxygen <=> 3-Demethylubiquinol + Acceptor + H2O (R12067, EC 1.14.99.60). Catalysed by 3-demethoxyubiquinol 3-hydroxylase: coq7 (Q9312_11475).
9) 3-Demethylubiquinol => Ubiquinol. S-Adenosyl-L-methionine + 3-Demethylubiquinol <=> S-Adenosyl-L-homocysteine + Ubiquinol (R12657, EC 2.1.1.64). Catalysed by 2-polyprenyl-6-hydroxyphenyl methylase / 3-demethylubiquinone-9 3-methyltransferase: ubiG.

Further reactions:
* 1,4-Dihydroxy-2-naphthoyl-CoA => 1,4-Dihydroxy-2-naphthoate. 1,4-Dihydroxy-2-naphthoyl-CoA + H2O <=> 1,4-Dihydroxy-2-naphthoate + CoA (R07262, EC 3.1.2.28). Catalysed by 1,4-dihydroxy-2-naphthoyl-CoA hydrolase: Q9312_10955.
* 1,4-Dihydroxy-2-naphthoate + all-trans-Polyprenyl diphosphate => Demethylmenaquinol. all-trans-Polyprenyl diphosphate + 1,4-Dihydroxy-2-naphthoate <=> Demethylmenaquinol + Diphosphate + CO2 (R10757, EC 2.5.1.74). Catalysed by 1,4-dihydroxy-2-naphthoate polyprenyltransferase: Q9312_16935.
* Demethylmenaquinol => Menaquinol. Demethylmenaquinol + S-Adenosyl-L-methionine <=> Menaquinol + S-Adenosyl-L-homocysteine (R09736, EC 2.1.1.163). Catalysed by demethylmenaquinone methyltransferase / 2-methoxy-6-polyprenyl-1,4-benzoquinol methylase: ubiE.
* Phylloquinone => Phylloquinol. Phylloquinone + NADH + H+ <=> Phylloquinol + NAD+ (R03816, EC 1.6.5.2). Catalysed by NAD(P)H dehydrogenase (quinone): wrbA (Q9312_00475).
* Links 2-Polyprenyl-3-methyl-6-methoxy-1,4-benzoquinone and 2-Polyprenyl-3-methyl-5-hydroxy-6-methoxy-1,4-benzoquinone. 2-Polyprenyl-3-methyl-6-methoxy-1,4-benzoquinone + Reduced acceptor + Oxygen <=> 2-Polyprenyl-3-methyl-5-hydroxy-6-methoxy-1,4-benzoquinone + Acceptor + H2O (R08775, EC 1.14.13.-). Catalysed by 3-demethoxyubiquinol 3-hydroxylase: coq7.
* Menaquinone => Menaquinol. Menaquinone + H+ + NADH <=> Menaquinol + NAD+ (R02964, EC 1.6.5.2). Catalysed by NAD(P)H dehydrogenase (quinone): wrbA.
* 3-(4-Hydroxyphenyl)pyruvate => Homogentisate. 3-(4-Hydroxyphenyl)pyruvate + Oxygen <=> Homogentisate + CO2 (R02521, EC 1.13.11.27). Catalysed by 4-hydroxyphenylpyruvate dioxygenase: hppD (Q9312_02110), hppD (Q9312_09285).
* 2-Polyprenyl-6-methoxyphenol + Oxygen <=> 2-Polyprenyl-6-methoxy-1,4-benzoquinone + H2O (R08773, EC 1.14.13.-). Catalysed by 2-octaprenyl-6-methoxyphenol hydroxylase: ubiH.
* 2-Polyprenyl-6-methoxy-1,4-benzoquinone + S-Adenosyl-L-methionine <=> 2-Polyprenyl-3-methyl-6-methoxy-1,4-benzoquinone + S-Adenosyl-L-homocysteine (R08774). Catalysed by demethylmenaquinone methyltransferase / 2-methoxy-6-polyprenyl-1,4-benzoquinol methylase: ubiE.

This pathway is Ubiquinone and other terpenoid-quinone biosynthesis - Pleionea litopenaei.
KEGG pathway plei00130
Class: Metabolism > Metabolism of cofactors and vitamins

Modules complete in this genome:
* Ubiquinone biosynthesis, prokaryotes, chorismate (+ polyprenyl-PP) => ubiquinol (M00117)
